2041840.3 (emmamglass/ProbioticsAndWomensHealth): genome-scale metabolic model of Galactobacillus timonensis
File 2041840.3.sbml in the GitHub repository emmamglass/ProbioticsAndWomensHealth.

The model has 939 reactions, 1064 metabolites and 701 genes. Metabolites by compartment: cytosol 1016, extracellular 48.
The model file names no subsystems; reactions are grouped by the subsystem or pathway that their identifiers have in BiGG, VMH, KEGG or MetaCyc, so a group may be only a fragment of its pathway.

Subsystems (reactions, genes):
- Reactions with no subsystem: 105, 104
- Purine metabolism: 68, 76
- Pyrimidine metabolism: 59, 45
- Exchange and demand reactions: 49, 0
- Transport: 40, 0
- Cysteine and methionine metabolism: 26, 35
- Glycolysis / Gluconeogenesis: 25, 45
- Galactose metabolism: 23, 26
- Arginine and proline metabolism: 21, 21
- Glycine, serine and threonine metabolism: 19, 20
- Terpenoid backbone biosynthesis: 15, 10
- Starch and sucrose metabolism: 15, 31
- Nicotinate and nicotinamide metabolism: 15, 22
- Pentose phosphate pathway: 15, 20
- Pentose and glucuronate interconversions: 15, 15
- Amino sugar and nucleotide sugar metabolism: 14, 25
- Porphyrin and chlorophyll metabolism: 14, 13
- Phenylalanine metabolism: 13, 18
- Phenylalanine, tyrosine and tryptophan biosynthesis: 13, 19
- Fructose and mannose metabolism: 13, 36
- Alanine, aspartate and glutamate metabolism: 11, 16
- Drug metabolism - other enzymes: 10, 11
- Glycerophospholipid metabolism: 10, 12
- Vitamin B6 metabolism: 10, 7
- Valine, leucine and isoleucine degradation: 10, 4
- Fatty Acid Degradation: 9, 8
- Methane metabolism: 9, 13
- Lysine biosynthesis: 9, 14
- Pyruvate metabolism: 9, 13
- Glyoxylate and dicarboxylate metabolism: 9, 11
- Glycerolipid metabolism: 9, 13
- Fatty acid biosynthesis: 8, 6
- Ubiquinone and other terpenoid-quinone biosynthesis: 8, 10
- Pantothenate and CoA biosynthesis: 8, 6
- Peptidoglycan biosynthesis: 8, 10
- Fatty acid elongation: 8, 2
- Selenocompound metabolism: 7, 18
- Glutathione metabolism: 7, 5
- Riboflavin metabolism: 6, 15
- Butanoate metabolism: 6, 7
- Chlorocyclohexane and chlorobenzene degradation: 6, 2
- Citrate cycle (TCA cycle): 6, 13
- Propanoate metabolism: 6, 8
- One carbon pool by folate: 5, 5
- Thiamine metabolism: 5, 5
- Aminobenzoate degradation: 5, 8
- Lipopolysaccharide biosynthesis: 5, 4
- Steroid hormone biosynthesis: 5, 2
- Tryptophan metabolism: 5, 5
- Nitrogen metabolism: 4, 8
- D-Arginine and D-ornithine metabolism: 4, 3
- Cyanoamino acid metabolism: 4, 5
- Histidine metabolism: 4, 4
- Benzoate degradation: 4, 4
- Chloroalkane and chloroalkene degradation: 4, 5
- Monoterpenoid biosynthesis: 4, 1
- Tyrosine metabolism: 4, 3
- Carotenoid biosynthesis: 4, 2
- Primary bile acid biosynthesis: 4, 1
- D-Alanine metabolism: 3, 5
- Lysine degradation: 3, 3
- fatty acid beta-oxidation II (peroxisome): 3, 3
- Inositol phosphate metabolism: 3, 3
- Sulfur metabolism: 3, 5
- Carbon fixation in photosynthetic organisms: 3, 5
- Taurine and hypotaurine metabolism: 3, 4
- Streptomycin biosynthesis: 3, 8
- Sphingolipid metabolism: 3, 6
- beta-Alanine metabolism: 3, 3
- Drug metabolism - cytochrome P450: 3, 1
- Aminoacyl-tRNA biosynthesis: 2, 4
- Ascorbate and aldarate metabolism: 2, 5
- Phenylpropanoid biosynthesis: 2, 5
- Styrene degradation: 2, 4
- Limonene and pinene degradation: 2, 2
- D-Glutamine and D-glutamate metabolism: 2, 3
- Valine, leucine and isoleucine biosynthesis: 2, 2
- Fluorobenzoate degradation: 2, 1
- Toluene degradation: 2, 1
- Naphthalene degradation: 2, 1
- Arachidonic acid metabolism: 2, 1
- capsaicin biosynthesis: 2, 0
- Biosynthesis of unsaturated fatty acids: 1, 3
- Polyketide sugar unit biosynthesis: 1, 1
- Butirosin and neomycin biosynthesis: 1, 2
- cyanate degradation: 1, 1
- N-Glycan biosynthesis: 1, 3
- Phosphonate and phosphinate metabolism: 1, 1
- lactose degradation II: 1, 4
- Xylene degradation: 1, 1
- glycerol degradation V: 1, 2
- enterobacterial common antigen biosynthesis: 1, 1
- Biotin metabolism: 1, 1
- Folate biosynthesis: 1, 2
- citrate lyase activation: 1, 1
- superpathway of seleno-compound metabolism: 1, 1
- trehalose degradation I (low osmolarity): 1, 1
- Biosynthesis of ansamycins: 1, 2
- unsaturated, even numbered fatty acid beta-oxidation: 1, 1
- acetyl-CoA fermentation to butanoate II: 1, 1
- Penicillin and cephalosporin biosynthesis: 1, 1
- molybdenum cofactor biosynthesis: 1, 2
- Polycyclic aromatic hydrocarbon degradation: 1, 1
- Glycosphingolipid biosynthesis - ganglio series: 1, 1
- Biosynthesis of 12-, 14- and 16-membered macrolides: 1, 1
- Flavone and flavonol biosynthesis: 1, 1
- mannosylfructose biosynthesis: 1, 1
- Metabolism of xenobiotics by cytochrome P450: 1, 1
- Retinol metabolism: 1, 1
- Carbon fixation pathways in prokaryotes: 1, 0
- L-methionine biosynthesis IV (archaea): 1, 0
- rubber biosynthesis: 1, 0
- poly(ribitol phosphate) wall teichoic acid biosynthesis I (B. subtilis): 1, 0
- nitrite-dependent anaerobic methane oxidation: 1, 0
- 4-aminophenol degradation: 1, 0
- L-lysine degradation XI (mammalian): 1, 0
- L-lysine biosynthesis I: 1, 0
- nitrate reduction I (denitrification): 1, 0
- mevalonate pathway II (archaea): 1, 0
- L-isoleucine biosynthesis V: 1, 0
- nitrate reduction V (assimilatory): 1, 0
- nitrogen fixation II (flavodoxin): 1, 0
- toluene degradation IV (aerobic) (via catechol): 1, 0
- Tropane, piperidine and pyridine alkaloid biosynthesis: 1, 0
- Bisphenol degradation: 1, 0
- orthanilate degradation: 1, 0
- iron reduction and absorption: 1, 0
- 2-amino-3-carboxymuconate semialdehyde degradation to glutaryl-CoA: 1, 0

Biomass reaction Biomass Reaction: 0.4 Protein biosynthesis + 0.15 RNA transcription + 0.05 DNA replication + 0.05 Lipid + 0.2 Cell Wall polymer + 0.2 Cofactor Pool + 20 H2O + 20 ATP => Biomass + 20 ADP + 20 Phosphate